Phosphatidylserine biosynthesis in Acanthosepion pharaonis

Class: Phospholipid metabolism. Proteins placed by automatic annotation (unreviewed entries).

Member: L-serine-phosphatidylethanolamine phosphatidyltransferase (EC 2.7.8.29). Genes: SPHA_35038 (A0A812CHZ9)
  a 1,2-diacyl-sn-glycero-3-phosphoethanolamine + L-serine = a 1,2-diacyl-sn-glycero-3-phospho-L-serine + ethanolamine [RHEA:27606]
Member: L-serine-phosphatidylethanolamine phosphatidyltransferase (EC 2.7.8.29). Genes: SPHA_44027 (A0A812CVK7)
  a 1,2-diacyl-sn-glycero-3-phosphoethanolamine + L-serine = a 1,2-diacyl-sn-glycero-3-phospho-L-serine + ethanolamine [RHEA:27606]
  1-octadecanoyl-2-(4Z,7Z,10Z,13Z,16Z,19Z-docosahexaenoyl)-sn-glycero-3-phosphoethanolamine + L-serine = 1-octadecanoyl-2-(4Z,7Z,10Z,13Z,16Z,19Z-docosahexaenoyl)-sn-glycero-3-phosphoserine + ethanolamine [RHEA:41492]
  1-(1Z-octadecenyl)-2-(5Z,8Z,11Z,14Z- eicosatetraenoyl)-sn-glycero-3-phosphoethanolamine + L-serine = 1-(1Z-octadecenyl)-2-(5Z,8Z,11Z,14Z-eicosatetraenoyl)-sn-glycero-3-phospho-L-serine + ethanolamine [RHEA:41604]
  1-octadecanoyl-2-(5Z,8Z,11Z,14Z)-eicosatetraenoyl-sn-glycero-3-phosphoethanolamine + L-serine = 1-octadecanoyl-2-(5Z,8Z,11Z,14Z)-eicosatetraenoyl-sn-glycero-3-phosphoserine + ethanolamine [RHEA:41500]
  1-hexadecanoyl-2-(4Z,7Z,10Z,13Z,16Z,19Z-docosahexaenoyl)-sn-glycero-3-phosphoethanolamine + L-serine = 1-hexadecanoyl-2-(4Z,7Z,10Z,13Z,16Z,19Z-docosahexaenoyl)-sn-glycero-3-phosphoserine + ethanolamine [RHEA:41488]
  1-(1Z-octadecenyl)-2-(9Z-octadecenoyl)-sn-glycero-3-phosphoethanolamine + L-serine = 1-(1Z-octadecenyl)-2-(9Z-octadecenoyl)-sn-glycero-3-phospho-L-serine + ethanolamine [RHEA:41600]
  1-(1Z-octadecenyl)-2-(4Z,7Z,10Z,13Z,16Z,19Z-docosahexaenoyl)-sn-glycero-3-phosphoethanolamine + L-serine = 1-(1Z-octadecenyl)-2-(4Z,7Z,10Z,13Z,16Z,19Z-docosahexaenoyl)-sn-glycero-3-phospho-L-serine + ethanolamine [RHEA:41496]
  1-octadecanoyl-2-(9Z-octadecenoyl)-sn-glycero-3-phosphoethanolamine + L-serine = 1-octadecanoyl-2-(9Z-octadecenoyl)-sn-glycero-3-phospho-L-serine + ethanolamine [RHEA:40795]
  1-hexadecanoyl-2-(9Z-octadecenoyl)-sn-glycero-3-phosphoethanolamine + L-serine = 1-hexadecanoyl-2-(9Z-octadecenoyl)-sn-glycero-3-phospho-L-serine + ethanolamine [RHEA:41484]
